Histidine biosynthesis in Desulfotalea psychrophila LSv54

Genome GCF_000025945.1 (Thermodesulfobacteriota); 9 of 11 orthologous groups present.

- PrsA, Phosphoribosylpyrophosphate synthetase (COG0462; EC 2.7.6.1): DP_RS13870 (WP_011189975.1, 313 aa)
- HisG, ATP phosphoribosyltransferase (COG0040; EC 2.4.2.17): DP_RS13390 (WP_041278794.1, 290 aa)
- HisI1, Phosphoribosyl-AMP cyclohydrolase (COG0139; EC 3.5.4.19): DP_RS13395 (WP_011189880.1, 127 aa)
- HisA, Phosphoribosylformimino-5-aminoimidazole carboxamide ribonucleotide (ProFAR) isomerase (COG0106; EC 5.3.1.16): DP_RS00025 (WP_011187250.1, 256 aa)
- HisF, Imidazole glycerol-phosphate, synthase subunit (COG0107; EC 4.3.2.10): DP_RS11070 (WP_011189408.1, 530 aa)
- HisH, Imidazole glycerol-phosphate synthase, glutamine amidotransferase subunit (COG0118; EC 4.3.2.10): DP_RS11070 (WP_011189408.1, 530 aa)
- HisB2, Imidazole glycerol-phosphate dehydratase (COG0131; EC 4.2.1.19): DP_RS06735 (WP_011188569.1, 199 aa)
- HIS2, Histidinol phosphatase, PHP family (COG1387; EC 3.1.3.15): DP_RS00455 (WP_162096612.1, 245 aa), DP_RS14635 (WP_011190129.1, 261 aa)
- HisD, Histidinol dehydrogenase (COG0141; EC 1.1.1.23): DP_RS06475 (WP_011188523.1, 434 aa)
Not found in this genome: HisI2 (COG0140), HisB1/GmhB (COG0241)
